MapMan bin: Cell division > DNA replication > organelle machinery > RNA primer removal > plastidial RNA exonuclease
Species: Oryza sativa Japonica Group
Database: MapMan bin assignment (MapMan store resource 541)
Identifier: 13.1.6.6.1
Parent bin: Cell division > DNA replication > organelle machinery > RNA primer removal

Genes assigned to this bin (1):
- LOC4324772 (uncharacterized LOC4324772)
